Protein ubiquitination in Aspergillus candidus

Class: Protein modification. Proteins placed by automatic annotation (unreviewed entries).

Other members. Genes: BDW47DRAFT_91202 (A0A2I2EYW4), BDW47DRAFT_112737 (A0A2I2F0H5), BDW47DRAFT_120488 (A0A2I2F0Y7), BDW47DRAFT_78243 (A0A2I2F174), BDW47DRAFT_78089 (A0A2I2F1D1), BDW47DRAFT_111682 (A0A2I2F218), BDW47DRAFT_128839 (A0A2I2F249), BDW47DRAFT_109670 (A0A2I2F5N7), BDW47DRAFT_108723 (A0A2I2F786), BDW47DRAFT_131689 (A0A2I2FBK1), BDW47DRAFT_31609 (A0A2I2FBU2), BDW47DRAFT_30220 (A0A2I2FC90), BDW47DRAFT_105537 (A0A2I2FCB0), BDW47DRAFT_103697 (A0A2I2FER3), BDW47DRAFT_124253 (A0A2I2FG12), BDW47DRAFT_88958 (A0A2I2FIU8)
